# Biosynthesis of vancomycin group antibiotics - Streptosporangium roseum
KEGG pathway sro01055
Organism: Streptosporangium roseum (Prokaryotes > Bacteria > Actinomycetota > Streptosporangium)
The steps and any description are KEGG's general ones. This genome's genes are matched to them by orthology.
Class: Metabolism > Metabolism of terpenoids and polyketides

Reactions
  dTDP-glucose => dTDP-4-oxo-6-deoxy-D-glucose. dTDP-glucose <=> dTDP-4-oxo-6-deoxy-D-glucose + H2O (R06513, EC 4.2.1.46). Catalysed by dTDP-glucose 4,6-dehydratase: Sros_0632, Sros_2462, Sros_6490.
  3-(4-Hydroxyphenyl)pyruvate => (S)-4-Hydroxymandelate. 3-(4-Hydroxyphenyl)pyruvate + Oxygen <=> (S)-4-Hydroxymandelate + CO2 (R06632, EC 1.13.11.46). Catalysed by 4-hydroxymandelate synthase: Sros_6970.

Other genes on the map
  Sros_5179: glycosyl transferase [K16444; EC 2.4.1.310]
